Phenylacetate degradation in Thetidibacter halocola

Class: Aromatic compound metabolism. Proteins placed by automatic annotation (unreviewed entries).

Member: phenylacetate--CoA ligase (EC 6.2.1.30). Genes: paaF (KB874_17270, A0A8J8B8T5)
  2-phenylacetate + ATP + CoA = phenylacetyl-CoA + AMP + diphosphate [RHEA:20956]
